indole-3-acetate biosynthesis I

Organism: Zea mays NC350
Source: MaizeGDB_E2P2_NC350 E2P2 pathway table (computationally predicted pathway/genome database)

Identifier: PWYDQC-4
Synonyms: auxin biosynthesis; IPA auxin biosynthesis; IAA biosynthesis I; indole-3-acetic acid biosynthesis I
Pathway class: Auxin Biosynthesis
Evidence in the reference record: computational

Summary (from the reference record of this pathway):
The phytohormone family of auxins regulates many plant biological processes including cell division, elongation, differentiation, root initiation, tropic responses, flowering, fruit ripening, and senescence [PMID 15749753]. Indole-3-acetic acid (IAA) is the most abundant natural plant auxin. This is the main tryptophan-dependent pathway for auxin biosynthesis in Arabidopsis thaliana and most likely other plants as well [PMID 22025724, 22155950]. Prior to the work of [PMID 22025724], each of the 2 reactions in this pathway were believed to participate in separate tryptophan-dependent pathways for auxin synthesis, one involving indole-3-pyruvate (IPA) and one involving a tryptamine intermediate (see indole-3-acetate biosynthesis II for a diagram that integrates the various pathway that have been suggested for IAA biosynthesis). However, it has now been shown that both enzymes participate in a simple pathway that generates indole-3-acetate from L-tryptophan in two steps [PMID 22025724]. Studies of Arabidopsis mutants indicate that indole acetaldehyde, previously considered an intermediate in the conversion of IPA to IAA, is not formed [PMID 22025724]. The pathway has been confirmed in several ways, including expression of the Arabidopsis YUC2 protein in E coli [PMID 22025724]. Mutations in the orthologous maize genes spi1 and vt2 greatly reduce auxin levels and have severe phenotypes, indicating that this pathway is important in maize as well [PMID 18799737, 21335375]. Double spi1/vt2 mutants have the same reduction in auxin levels as the vt2 single mutant, supporting the conclusion that these genes function in the same pathway [PMID 21335375].

Reactions in order:
1. L-tryptophan + pyruvate <=> L-alanine + (indol-3-yl)pyruvate (EC 2.6.1.99; RXN-10139)
   enzyme: L-tryptophan--pyruvate aminotransferase, encoded by Zm00036ab125470, Zm00036ab347310
2. (indol-3-yl)pyruvate + NADPH + dioxygen + H+ => (indol-3-yl)acetate + CO2 + NADP+ + H2O (EC 1.14.13.168; RXNDQC-2)
   enzyme: indole-3-pyruvate monooxygenase, encoded by Zm00036ab005100, Zm00036ab030840, Zm00036ab031740, Zm00036ab031750, Zm00036ab092010, Zm00036ab099730, Zm00036ab101090, Zm00036ab101100, Zm00036ab122450, Zm00036ab139370, Zm00036ab162690, Zm00036ab173880, Zm00036ab173890, Zm00036ab173900, Zm00036ab173910, Zm00036ab173920, Zm00036ab173930, Zm00036ab173940, Zm00036ab173950, Zm00036ab272950, Zm00036ab315610, Zm00036ab343150, Zm00036ab350300, Zm00036ab373100, Zm00036ab407110, Zm00036ab421540, Zm00036ab432150

Genes (29): Zm00036ab125470, Zm00036ab347310, Zm00036ab005100, Zm00036ab030840, Zm00036ab031740, Zm00036ab031750, Zm00036ab092010, Zm00036ab099730, Zm00036ab101090, Zm00036ab101100, Zm00036ab122450, Zm00036ab139370, Zm00036ab162690, Zm00036ab173880, Zm00036ab173890, Zm00036ab173900, Zm00036ab173910, Zm00036ab173920, Zm00036ab173930, Zm00036ab173940, Zm00036ab173950, Zm00036ab272950, Zm00036ab315610, Zm00036ab343150, Zm00036ab350300, Zm00036ab373100, Zm00036ab407110, Zm00036ab421540, Zm00036ab432150
